L-methionine biosynthesis via de novo pathway in Liquorilactobacillus ghanensis DSM 18630

Class: Amino-acid biosynthesis. Proteins placed by automatic annotation (unreviewed entries).

Sub-pathway: L-homoserine from L-aspartate
Step 1 of 3: aspartate kinase (EC 2.7.2.4). Genes: FC89_GL000097 (A0A0R1VX92)
  L-aspartate + ATP = 4-phospho-L-aspartate + ADP [RHEA:23776]
Step 3 of 3: homoserine dehydrogenase (EC 1.1.1.3). Genes: FC89_GL001362 (A0A0R1VJB7)
  L-homoserine + NADP(+) = L-aspartate 4-semialdehyde + NADPH + H(+) [RHEA:15761]

Sub-pathway: L-methionine from L-homocysteine (MetE route)
Step 1 of 1: 5-methyltetrahydropteroyltriglutamate--homocysteine S-methyltransferase (EC 2.1.1.14). Genes: metE (FC89_GL001995, A0A0R1VPV9)
  5-methyltetrahydropteroyltri-L-glutamate + L-homocysteine = tetrahydropteroyltri-L-glutamate + L-methionine [RHEA:21196]

Sub-pathway: O-acetyl-L-homoserine from L-homoserine
Step 1 of 1: homoserine O-acetyltransferase (EC 2.3.1.31). Genes: metAA (FC89_GL000344, A0A0R1VMS2)
  L-homoserine + acetyl-CoA = O-acetyl-L-homoserine + CoA [RHEA:13701]
